Organism: Glossina morsitans morsitans. Proteins placed by automatic annotation (unreviewed entries).

Member: L-serine-phosphatidylethanolamine phosphatidyltransferase (EC 2.7.8.29). Genes: GMOY004011 (A0A1B0FJI1)
  a 1,2-diacyl-sn-glycero-3-phosphoethanolamine + L-serine = a 1,2-diacyl-sn-glycero-3-phospho-L-serine + ethanolamine [RHEA:27606]

Pathway: phosphatidylserine biosynthesis (phospholipid metabolism) in Glossina morsitans morsitans.
